Organism: Echinostoma caproni. Proteins placed by automatic annotation (unreviewed entries).

Other members. Genes: ECPE_LOCUS12352 (A0A183AZG7), ECPE_LOCUS12353 (A0A183AZG8), ECPE_LOCUS4782 (A0A3P8FBS0), ECPE_LOCUS17003 (A0A3P8IEA7)

Pathway: GDP-L-fucose biosynthesis via de novo pathway (nucleotide-sugar biosynthesis) in Echinostoma caproni.
